Organism: Gasterosteus aculeatus aculeatus. Proteins placed by automatic annotation (unreviewed entries).

Other members. Genes: ENSGACG00000000479.2 (G3N5P7)

Pathway: chlorophyll biosynthesis (porphyrin-containing compound metabolism) in Gasterosteus aculeatus aculeatus.
